Chlorocyclohexane and chlorobenzene degradation - Kovacikia minuta
KEGG pathway kov00361
Organism: Kovacikia minuta (Prokaryotes > Bacteria > Cyanobacteriota > Kovacikia)
Derived from the reference map by orthology, which does not show that the pathway is active here.
Class: Metabolism > Xenobiotics biodegradation and metabolism

## Reactions
- 2,5-Dichloro-carboxymethylenebut-2-en-4-olide => 2,5-Dichloro-4-oxohex-2-enedioate. 2,5-Dichloro-carboxymethylenebut-2-en-4-olide + H2O <=> 2,5-Dichloro-4-oxohex-2-enedioate (R06835, EC 3.1.1.45). Catalysed by carboxymethylenebutenolidase: K9N68_07855, K9N68_23360, K9N68_28545.
- cis-2-Chloro-4-carboxymethylenebut-2-en-1,4-olide => 2-Chloromaleylacetate. cis-2-Chloro-4-carboxymethylenebut-2-en-1,4-olide + H2O <=> 2-Chloromaleylacetate (R05511, EC 3.1.1.45). Catalysed by carboxymethylenebutenolidase: K9N68_07855, K9N68_23360, K9N68_28545.
- trans-4-Carboxymethylenebut-2-en-4-olide => 2-Maleylacetate. trans-4-Carboxymethylenebut-2-en-4-olide + H2O <=> 2-Maleylacetate (R06838, EC 3.1.1.45). Catalysed by carboxymethylenebutenolidase: K9N68_07855, K9N68_23360, K9N68_28545.
- cis-4-Carboxymethylenebut-2-en-4-olide => 2-Maleylacetate. cis-4-Carboxymethylenebut-2-en-4-olide + H2O <=> 2-Maleylacetate (R03893, EC 3.1.1.45). Catalysed by carboxymethylenebutenolidase: K9N68_07855, K9N68_23360, K9N68_28545.
- Protoanemonin => cis-Acetylacrylate. Protoanemonin + H2O <=> cis-Acetylacrylate (R05510, EC 3.1.1.45). Catalysed by carboxymethylenebutenolidase: K9N68_07855, K9N68_23360, K9N68_28545.
- 2,3,5-Trichlorodienelactone => 2,3,5-Trichloromaleylacetate. 2,3,5-Trichlorodienelactone + H2O <=> 2,3,5-Trichloromaleylacetate (R09136, EC 3.1.1.45). Catalysed by carboxymethylenebutenolidase: K9N68_07855, K9N68_23360, K9N68_28545.
